# Cell cycle organisation > organelle division > plastid division > FtsZ prokaryotic-tubulin filaments > component FtsZ2

Organism: Schrenkiella parvula
Source: MapMan bin assignment (PLAZA 5.0)

Genes assigned to this bin (2):
- Sp4g18480
- Sp5g09580

Identifier: 13.6.1.1.2
Parent bin: Cell cycle organisation > organelle division > plastid division > FtsZ prokaryotic-tubulin filaments
